CDP-diacylglycerol biosynthesis in Mycolicibacterium madagascariense

Class: Phospholipid metabolism. Proteins placed by automatic annotation (unreviewed entries).

Sub-pathway: CDP-diacylglycerol from sn-glycerol 3-phosphate
Step 3 of 3: phosphatidate cytidylyltransferase (EC 2.7.7.41). Genes: cdsA (MMAD_22060, A0A7I7XFF0)
  a 1,2-diacyl-sn-glycero-3-phosphate + CTP + H(+) = a CDP-1,2-diacyl-sn-glycerol + diphosphate [RHEA:16229]
